# Solute transport > primary active transport > ABC superfamily > ABC2 family > subfamily ABCA transporter

Organism: Oryza sativa Kitaake
Source: MapMan bin assignment (PLAZA 5.0)

Genes assigned to this bin (6):
OsKitaake02g085200, OsKitaake06g200400, OsKitaake08g143601, OsKitaake08g143700, OsKitaake08g143800, OsKitaake09g070850

Identifier: 24.1.3.2.1
Parent bin: Solute transport > primary active transport > ABC superfamily > ABC2 family
